Multi-process regulation > G-protein-dependent signalling > heterotrimeric G-protein complex > canonical component alpha (GPA)
Ananas comosus, MapMan bin assignment (PLAZA 5.0)

Identifier: 27.9.2.1
Parent bin: Multi-process regulation > G-protein-dependent signalling > heterotrimeric G-protein complex

Genes assigned to this bin (1):
- LOC109721454 (guanine nucleotide-binding protein alpha-1 subunit)
